Organism: Erigeron canadensis
Source: MapMan bin assignment (PLAZA 5.0)

Genes assigned to this bin (1):
- ECA248G1944

MapMan bin: Cell cycle organisation > DNA replication > maturation > DNA ligase (LIG1)
Identifier: 13.2.4.3
Parent bin: Cell cycle organisation > DNA replication > maturation
